Organism: Roseospira visakhapatnamensis. Proteins placed by automatic annotation (unreviewed entries).

Sub-pathway: UMP from uracil
Step 1 of 1: uracil phosphoribosyltransferase (EC 2.4.2.9). Genes: upp (GGD89_000239, A0A7W6W8B7)
  UMP + diphosphate = 5-phospho-alpha-D-ribose 1-diphosphate + uracil [RHEA:13017]

Pathway: UMP biosynthesis via salvage pathway (pyrimidine metabolism) in Roseospira visakhapatnamensis.
